Organism: Bos taurus

Receptors in cell-cell communication lists:
ACVR1 (Activin receptor type-1): listed by ConnectomeDB2025; inferred from the human pair; PMID 10504300
ACVR2A (Activin receptor type-2A): listed by ConnectomeDB2025; inferred from the human pair; PMID 10504300
ACVR2B (Activin receptor type-2B): listed by ConnectomeDB2025; inferred from the human pair; PMID 10504300
ACVRL1: listed by ConnectomeDB2025; inferred from the human pair; PMID 10504300
BMPR1A: listed by ConnectomeDB2025; inferred from the human pair; PMID 10504300, 11401330
BMPR1B: listed by ConnectomeDB2025; inferred from the human pair; PMID 10504300
BMPR2: listed by ConnectomeDB2025; inferred from the human pair; PMID 10504300
HJV: listed by ConnectomeDB2025; inferred from the human pair; PMID 23029472
RGMA: listed by ConnectomeDB2025; inferred from the human pair; PMID 23029472
RGMB: listed by ConnectomeDB2025; inferred from the human pair; PMID 23029472

Ligand: BMP6